Organism: Actinidia chinensis

Inferred computationally, by protein orthology, from the curated rice pathway; names of forms and residue numbers follow that pathway's proteins.

Steps, following the curated links (steps without a link are placed after those that make their inputs):

Reaction 1: NADPH + L-Lys + alpha-ketoglutarate-----> SACN + H2O + NADP+
2OG [mitochondrial matrix] + L-Lys [mitochondrial matrix] + NADPH [mitochondrial matrix] → H2O + NADP+ [mitochondrial matrix] + SACN [mitochondrial matrix]
Catalysed by: Homologues of LKR/SDH [mitochondrion], saccharopine dehydrogenase (NADP+, L-lysine-forming) activity (EC 1.5.1.8)
Where:
  2OG = 2-oxoglutarate(2-)
  L-Lys = L-lysinium(1+)
  SACN = L-saccharopinate(1-)
  Homologues of LKR/SDH = any of CEY00_Acc23429, CEY00_Acc12916

Reaction 2: Saccharopine ---> 2-aminoadipate-6-semialdehyde
H2O + SACN [plastid] + NAD+ [plastid stroma] → 2-aminoadipate-6-semialdehyde [plastid] + L-Glu [plastid stroma] + NADH [plastid stroma]
Catalysed by: Homologues of SDH [plastid], saccharopine dehydrogenase (NAD+, L-glutamate-forming) activity (EC 1.5.1.9)
Where:
  2-aminoadipate-6-semialdehyde = allysine
  L-Glu = L-glutamate(1-)
  Homologues of SDH = any of CEY00_Acc26170, CEY00_Acc10667

Reaction 3: 2-aminoadipate-6-semialdehyde + NAD + H2O ---> alpha-aminoadipate + NADH
H2O + 2-aminoadipate-6-semialdehyde [mitochondrial matrix] + NAD+ [mitochondrial matrix] → alpha-aminoadipate [mitochondrial matrix] + NADH [mitochondrial matrix]
Catalysed by: CEY00_Acc27007 [mitochondrial matrix], L-aminoadipate-semialdehyde dehydrogenase [NAD(P)+] activity (EC 1.2.1.31)
Where:
  alpha-aminoadipate = 2-aminoadipic acid

Reaction 4: 2-ketoadipate + lipoamide ---> S-glutaryldihydroliopamide + CO2
2-OA + LIPAM → S-glutaryldihydrolipoamide + CO2
Takes place in: mitochondrial matrix
Catalysed by: Homologues of 2-oxoglutarate dehydrogenase E1 component, oxoglutarate dehydrogenase (succinyl-transferring) activity (EC 1.2.4.2)
Where:
  2-OA = 2-oxoadipate(2-)
  LIPAM = lipoamide
  S-glutaryldihydrolipoamide = S(8)-glutaryldihydrolipoamide
  Homologues of 2-oxoglutarate dehydrogenase E1 component = any of CEY00_Acc01653, CEY00_Acc02898
Followed by: step 5

Reaction 5: S-glutaryldihydrolipoamide + succinyl-CoA ----> Glutaryl-CoA + S-succinyldihydrolipoamide
S-glutaryldihydrolipoamide + SUCC-CoA → S-succinyldihydrolipoamide + GL-CoA
Takes place in: mitochondrial matrix
Catalysed by: Homologues of 2-oxoglutarate dehydrogenase E2 component, dihydrolipoyllysine-residue succinyltransferase activity (EC 2.3.1.61)
Where:
  SUCC-CoA = succinyl-CoA(5-)
  S-succinyldihydrolipoamide = S(8)-succinyldihydrolipoamide
  GL-CoA = glutaryl-CoA(5-)
  Homologues of 2-oxoglutarate dehydrogenase E2 component = any of CEY00_Acc33309, CEY00_Acc26323, CEY00_Acc25022, CEY00_Acc20548, CEY00_Acc19397

Genes (12): CEY00_Acc01653, CEY00_Acc02898, CEY00_Acc10667, CEY00_Acc12916, CEY00_Acc19397, CEY00_Acc20548, CEY00_Acc23429, CEY00_Acc25022, CEY00_Acc26170, CEY00_Acc26323, CEY00_Acc27007, CEY00_Acc33309

Pathway: Lysine degradation II
Plant Reactome R-ACH-1119365

Part of: Amino acid catabolism